UMP biosynthesis via salvage pathway in [Enterobacter] lignolyticus SCF1

Class: Pyrimidine metabolism. Proteins placed by automatic annotation (unreviewed entries).

Sub-pathway: UMP from uridine
Step 1 of 1: uridine/cytidine kinase (EC 2.7.1.48). Genes: udk (Entcl_1625, E3GCV5)
  uridine + ATP = UMP + ADP + H(+) [RHEA:16825]
  cytidine + ATP = CMP + ADP + H(+) [RHEA:24674]

Sub-pathway: uracil from uridine (phosphorylase route)
Step 1 of 1: uridine phosphorylase (EC 2.4.2.3); pyrimidine-nucleoside phosphorylase (EC 2.4.2.2). Genes: Entcl_4205 (E3G389)
  uridine + phosphate = alpha-D-ribose 1-phosphate + uracil [RHEA:24388]

Sub-pathway: UMP from uracil
Step 1 of 1: uracil phosphoribosyltransferase (EC 2.4.2.9). Genes: upp (Entcl_1275, E3G8R3)
  UMP + diphosphate = 5-phospho-alpha-D-ribose 1-diphosphate + uracil [RHEA:13017]
